(S)-allantoin degradation in Priestia megaterium NBRC 15308 = ATCC 14581

Class: Nitrogen metabolism. Proteins placed by automatic annotation (unreviewed entries).

Sub-pathway: allantoate from (S)-allantoin
Step 1 of 1: allantoinase (EC 3.5.2.5). Genes: allB (BG04_4358, A0A0B6AVE1)
  (S)-allantoin + H2O = allantoate + H(+) [RHEA:17029]
